Glutathione metabolism in Cytobacillus praedii

Class: Sulfur metabolism. Proteins placed by automatic annotation (unreviewed entries).

Member: glutathione gamma-glutamate hydrolase (EC 3.4.19.13); gamma-glutamyltransferase (EC 2.3.2.2). Genes: ggt (E0Y62_03440, A0A4R1AYR1)
  an S-substituted glutathione + H2O = an S-substituted L-cysteinylglycine + L-glutamate [RHEA:59468]
  an N-terminal (5-L-glutamyl)-[peptide] + an alpha-amino acid = 5-L-glutamyl amino acid + an N-terminal L-alpha-aminoacyl-[peptide] [RHEA:23904]
  glutathione + H2O = L-cysteinylglycine + L-glutamate [RHEA:28807]
